Organism: Cohnella phaseoli. Proteins placed by automatic annotation (unreviewed entries).

Sub-pathway: IMP from hypoxanthine
Step 1 of 1: hypoxanthine phosphoribosyltransferase (EC 2.4.2.8). Genes: DFP98_12232 (A0A3D9IRT1)
  IMP + diphosphate = hypoxanthine + 5-phospho-alpha-D-ribose 1-diphosphate [RHEA:17973]
  GMP + diphosphate = guanine + 5-phospho-alpha-D-ribose 1-diphosphate [RHEA:25424]

Pathway: IMP biosynthesis via salvage pathway (purine metabolism) in Cohnella phaseoli.
